Organism: Candidatus Macondimonas diazotrophica. Proteins placed by automatic annotation (unreviewed entries).

Sub-pathway: L-threonine from L-aspartate
Step 1 of 5: aspartate kinase (EC 2.7.2.4). Genes: E4680_03365 (A0A4Z0FAR3)
  L-aspartate + ATP = 4-phospho-L-aspartate + ADP [RHEA:23776]
Step 2 of 5: aspartate-semialdehyde dehydrogenase (EC 1.2.1.11). Genes: asd (E4680_02825, A0A4Z0FAI7)
  L-aspartate 4-semialdehyde + phosphate + NADP(+) = 4-phospho-L-aspartate + NADPH + H(+) [RHEA:24284]
Step 3 of 5: homoserine dehydrogenase (EC 1.1.1.3). Genes: E4680_10890 (A0A4Z0F7X0)
  L-homoserine + NAD(+) = L-aspartate 4-semialdehyde + NADH + H(+) [RHEA:15757]
Step 4 of 5: homoserine kinase (EC 2.7.1.39). Genes: thrB (E4680_08055, A0A4Z0F9P6)
  L-homoserine + ATP = O-phospho-L-homoserine + ADP + H(+) [RHEA:13985]
Step 5 of 5: threonine synthase (EC 4.2.3.1). Genes: E4680_10895 (A0A4Z0F751)
  O-phospho-L-homoserine + H2O = L-threonine + phosphate [RHEA:10840]

Pathway: L-threonine biosynthesis (amino-acid biosynthesis) in Candidatus Macondimonas diazotrophica.
